Tricarboxylic acid cycle in Naumovozyma dairenensis CBS 421

Class: Carbohydrate metabolism. Proteins placed by automatic annotation (unreviewed entries).

Sub-pathway: succinate from succinyl-CoA (ligase route)
Step 1 of 1: succinate--CoA ligase (ADP-forming) (EC 6.2.1.5). Genes: NDAI0B00990 (NDAI_0B00990, G0W5S2), NDAI0C01360 (NDAI_0C01360, G0W7N6)
  succinate + ATP + CoA = succinyl-CoA + ADP + phosphate [RHEA:17661]

Sub-pathway: fumarate from succinate (eukaryal route)
Step 1 of 1: succinate dehydrogenase (EC 1.3.5.1). Genes: NDAI0C03810 (NDAI_0C03810, G0W8D0), NDAI0D04950 (NDAI_0D04950, G0WAJ7), NDAI0H00250 (NDAI_0H00250, G0WEI8)
  a quinone + succinate = fumarate + a quinol [RHEA:40523]
